Organism: Beta vulgaris subsp. vulgaris
Source: MapMan bin assignment (MapMan store resource 534)

Genes assigned to this bin (1):
- bv6_129590_rtgg

MapMan bin: Protein biosynthesis > ribosome biogenesis > rRNA biosynthesis > post-transcriptional rRNA modification > methylation > rRNA adenosine dimethylase (DIM1B)
Identifier: 17.1.1.2.1.2
Parent bin: Protein biosynthesis > ribosome biogenesis > rRNA biosynthesis > post-transcriptional rRNA modification > methylation
